One subsystem of AGORA2 Carnobacterium maltaromaticum ATCC 35586, a genome-scale metabolic model of Carnobacterium maltaromaticum ATCC 35586, version 2.01: 4 reactions and 1 gene.

- glycochenodeoxycholate + Water -> chenodeoxycholate + Glycine + proton in the extracellular space. Glycochenodeoxycholate hydrolysis by bile salt hydrolase (EC 3.5.1.24), encoded by 1087479.3.1010_18.peg.
- glycocholate + Water -> Cholate + Glycine + proton in the extracellular space. Glycocholate hydrolysis by bile salt hydrolase (EC 3.5.1.24), encoded by 1087479.3.1010_18.peg.
- Water + taurochenodeoxycholate -> chenodeoxycholate + proton + Taurine in the extracellular space. Taurochenodeoxycholate hydrolysis by bile salt hydrolase (EC 3.5.1.24, EC 3.5.1.74), encoded by 1087479.3.1010_18.peg.
- Water + taurocholate -> Cholate + proton + Taurine in the extracellular space. Taurocholate hydrolysis by bile salt hydrolase (EC 3.5.1.24), encoded by 1087479.3.1010_18.peg.

Subsystem: Bile acid metabolism